Pathway: Vancomycin resistance - Alistipes putredinis
KEGG pathway aput01502
Organism: Alistipes putredinis (Prokaryotes > Bacteria > Bacteroidota > Alistipes)
Projected from a reference pathway through KEGG orthologs, so not all of it need apply to this organism.
Class: Human Diseases > Drug resistance: antimicrobial

Genes:
  L6V35_03800: hypothetical protein [K01921; EC 6.3.2.4]
  alr (L6V35_05055): alanine racemase [K01798; EC 5.1.1.1, 6.3.2.10]
  L6V35_03805: UDP-N-acetylmuramoyl-tripeptide--D-alanyl-D-alanine ligase [K01929; EC 6.3.2.10]
  murG (L6V35_02140): undecaprenyldiphospho-muramoylpentapeptide beta-N-acetylglucosaminyltransferase [K02563; EC 2.4.1.227]
